# IL-17 signaling pathway - Odocoileus virginianus (white-tailed deer)
KEGG pathway ovr04657
Organism: Odocoileus virginianus (white-tailed deer) (Eukaryotes > Animals > Mammals > Artiodactyla)
Genes are placed on KEGG's reference pathway by orthology. The organism may not use every step.
Class: Organismal Systems > Immune system

Interactions and regulation (reference wiring, genes placed by orthology):
  IL25 activates the complex of IL17RA + IL17RB.
  The complex of IL17RA + IL17RB activates TRADD and the complex of TRAF6 + TRAF3IP2.
  TRADD activates FADD.
  FADD activates CASP3.
  The complex of TRAF6 + TRAF3IP2 indirectly activates NFKB1/RELA and FOS group (FOS, FOSB, JUN, JUND, FOSL1).
  FOS group induces expression of IL4, IL5, IL13, CCL17 and 110145795 [CCL11].
  NFKB1/RELA induces expression of IL4, IL5, IL13, CCL17 and 110145795 [CCL11].
  TRAF3IP2 activates IL17A and IL17RA.
  IL17A activates the complex of IL17RA + IL17RC.
  The complex of IL17RA + IL17RC indirectly activates MAPK3/MAPK1/110134021 [ERK] and GSK3B.
  The complex of IL17RA + IL17RC binds TRAF3IP2.
  TRAF3IP2 activates the complex of TRAF5 + TRAF2.
  TRAF3IP2 activates TRAF6 by ubiquitination.
  TRAF6 activates the complex of MAP3K7 + TAB3 + TAB2 and CEBPB.
  TRAF6 indirectly activates MAPK14 group (MAPK14, MAPK13, MAPK11, MAPK12, MAPK9, MAPK10, MAPK8, MAPK3, MAPK1, MAPK4, MAPK6, MAPK7, MAPK15, 110134021 [ERK]).
  The complex of MAP3K7 + TAB3 + TAB2 activates the complex of IKBKB + CHUK + IKBKG by phosphorylation.
  The complex of IKBKB + CHUK + IKBKG phosphorylates NFKBIA.
  MAPK14 group activates FOS group.
  FOS group induces expression of 110131882 [CXCL5_6], CXCL8, CXCL10, 110145794 [CCL2], IL6, TNF, PTGS2, CSF3, CSF2, MUC5AC/MUC5B, S100A7, S100A8, S100A9, LCN2, MMP1, 110141478 [MMP3] and MMP13.
  CEBPB induces expression of 110131882 [CXCL5_6], CXCL8, CXCL10, 110145794 [CCL2], IL6, TNF, PTGS2, CSF3, CSF2, MUC5AC/MUC5B, S100A7, S100A8, S100A9, LCN2, MMP1, 110141478 [MMP3] and MMP13.
  The complex of TRAF5 + TRAF2 activates ELAVL1.
  The complex of TRAF5 + TRAF2 inhibits SRSF1.
  GSK3B inhibits CEBPB by phosphorylation.
  MAPK3/MAPK1/110134021 [ERK] inhibits CEBPB by phosphorylation.
  TRAF3 inhibits the complex of IL17RA + IL17RC.
  The complex of TNFAIP3 + ANAPC5 inhibits TRAF6.
  The complex of TNFAIP3 + ANAPC5 binds the complex of IL17RA + IL17RC.
  TBK1 inhibits TRAF3IP2 by phosphorylation.
  NFKB1/RELA induces expression of 110131882 [CXCL5_6], CXCL8, CXCL10, 110145794 [CCL2], IL6, TNF, PTGS2, CSF3, CSF2, MUC5AC/MUC5B, S100A7, S100A8, S100A9, LCN2, MMP1, 110141478 [MMP3] and MMP13.
  NFKB1/RELA dissociates from NFKBIA.
  IL17F activates the complex of IL17RA + IL17RC.
  TRAF4 inhibits TRAF3IP2.
  IKBKE activates TRAF3IP2 by phosphorylation.
  USP25 inhibits TRAF6 and the complex of TRAF5 + TRAF2.
  IL17C activates the complex of IL17RA + IL17RE.
  The complex of IL17RA + IL17RE activates the complex of TRAF6 + TRAF3IP2.
  The complex of TRAF6 + TRAF3IP2 indirectly activates NFKB1/RELA and FOS group.
  FOS group induces expression of IL1B and IFNG.
  NFKB1/RELA induces expression of IL1B and IFNG.
  IL17B activates IL17RB.
  IL17RB activates the complex of TRAF6 + TRAF3IP2.
  The complex of TRAF6 + TRAF3IP2 indirectly activates NFKB1/RELA and FOS group.

Genes:
  MMP1 (110141477): matrix metalloproteinase-1 (interstitial collagenase) [K01388; EC 3.4.24.7]
  110141478: matrix metalloproteinase-3 (stromelysin 1, progelatinase) [K01394; EC 3.4.24.17]
  CASP3 (110148264): caspase 3 [K02187; EC 3.4.22.56]
  FADD (110143625): FAS-associated death domain protein [K02373]
  NFKB1 (110142656): nuclear factor NF-kappa-B p105 subunit [K02580]
  GSK3B (110142510): glycogen synthase kinase 3 beta [K03083; EC 2.7.11.26]
  TNF (110146721): tumor necrosis factor superfamily, member 2 [K03156]
  TRADD (110131936): tumor necrosis factor receptor type 1-associated DEATH domain protein [K03171]
  TRAF2 (110134091): TNF receptor-associated factor 2 [K03173; EC 2.3.2.27]
  TRAF3 (110150499): TNF receptor-associated factor 3 [K03174]
  TRAF6 (110144875): TNF receptor-associated factor 6 [K03175; EC 2.3.2.27]
  ANAPC5 (110130491): anaphase-promoting complex subunit 5 [K03352]
  HSP90AB1 (110135636): molecular chaperone HtpG [K04079]
  HSP90AA1 (110150476): molecular chaperone HtpG [K04079]
  MAPK3 (110131754): mitogen-activated protein kinase 1/3 [K04371; EC 2.7.11.24]
  110134021: mitogen-activated protein kinase 1/3 [K04371; EC 2.7.11.24]
  MAPK1 (110147721): mitogen-activated protein kinase 1/3 [K04371; EC 2.7.11.24]
  FOS (110140141): proto-oncogene protein c-fos [K04379]
  TAB2 (110137388): TAK1-binding protein 2 [K04404]
  MAP3K7 (110123644): mitogen-activated protein kinase kinase kinase 7 [K04427; EC 2.7.11.25]
  MAPK9 (110124700): mitogen-activated protein kinase 8/9/10 (c-Jun N-terminal kinase) [K04440; EC 2.7.11.24]
  MAPK10 (110142760): mitogen-activated protein kinase 8/9/10 (c-Jun N-terminal kinase) [K04440; EC 2.7.11.24]
  MAPK8 (110152500): mitogen-activated protein kinase 8/9/10 (c-Jun N-terminal kinase) [K04440; EC 2.7.11.24]
  MAPK14 (110126246): p38 MAP kinase [K04441; EC 2.7.11.24]
  MAPK13 (110126266): p38 MAP kinase [K04441; EC 2.7.11.24]
  MAPK11 (110130173): p38 MAP kinase [K04441; EC 2.7.11.24]
  MAPK12 (110130210): p38 MAP kinase [K04441; EC 2.7.11.24]
  JUN (110145522): transcription factor AP-1 [K04448]
  JUND (110131667): transcription factor jun-D [K04449]
  MAPK7 (110138523): mitogen-activated protein kinase 7 [K04464; EC 2.7.11.24]
  CHUK (110122947): inhibitor of nuclear factor kappa-B kinase subunit alpha [K04467; EC 2.7.11.10]
  FOSL1 (110145944): fos-like antigen 1 [K04502]
  IL1B (110132571): interleukin 1 beta [K04519]
  IFNG (110129984): interferon gamma [K04687]
  NFKBIA (110122883): NF-kappa-B inhibitor alpha [K04734]
  RELA (110145932): transcription factor p65 [K04735]
  IL17RA (110142733): (RefSeq) interleukin-17 receptor A [K05164]
  IL17RB (110129450): interleukin 17 receptor B [K05165]
  IL17RC (110133509): interleukin 17 receptor C [K05166]
  IL17RE (110133510): interleukin 17 receptor E [K05168]
  IL6 (110136592): interleukin 6 [K05405]
  TBK1 (110130669): TANK-binding kinase 1 [K05410; EC 2.7.11.10]
  CSF3 (110135190): granulocyte colony-stimulating factor [K05423]
  CSF2 (110146215): granulocyte-macrophage colony-stimulating factor [K05427]
  IL5 (110141109): interleukin 5 [K05428]
  IL4 (110134351): interleukin 4 [K05430]
  IL13 (110134347): interleukin 13 [K05435]
  IL17A (110146464): interleukin 17A [K05489]
  IL17B (110143705): interleukin 17B [K05490]
  IL17C (110149326): interleukin 17C [K05491]
  IL17D (110135859): interleukin 17D [K05492]
  IL25 (110148112): interleukin 17E [K05493]
  IL17F (110146463): interleukin 17F [K05494]
  110131882: C-X-C motif chemokine 5/6 [K05506]
  MAPK4 (110121861): mitogen-activated protein kinase 4/6 [K06855; EC 2.7.11.24]
  MAPK6 (110148493): mitogen-activated protein kinase 4/6 [K06855; EC 2.7.11.24]
  IKBKB (110129762): inhibitor of nuclear factor kappa-B kinase subunit beta [K07209; EC 2.7.11.10]
  IKBKG (110137460): inhibitor of nuclear factor kappa-B kinase subunit gamma [K07210]
  IKBKE (110139028): inhibitor of nuclear factor kappa-B kinase subunit epsilon [K07211; EC 2.7.11.10]
  MMP13 (110141480): matrix metalloproteinase-13 (collagenase 3) [K07994; EC 3.4.24.-]
  FOSB (110139938): protein FosB [K09029]
  HSP90B1 (110145302): heat shock protein 90kDa beta [K09487]
  TRAF4 (110131807): TNF receptor-associated factor 4 [K09848]
  TRAF5 (110129846): TNF receptor-associated factor 5 [K09849]
  CXCL8 (110131880): interleukin 8 [K10030]
  CEBPB (110134455): CCAAT/enhancer binding protein (C/EBP), beta [K10048]
  USP25 (110125526): ubiquitin carboxyl-terminal hydrolase 25 [K11849; EC 3.4.19.12]
  TNFAIP3 (110130251): tumor necrosis factor, alpha-induced protein 3 [K11859; EC 3.4.19.12]
  PTGS2 (110147462): prostaglandin-endoperoxide synthase 2 [K11987; EC 1.14.99.1]
  CXCL10 (110137949): C-X-C motif chemokine 10 [K12671]
  TAB3 (110123263): TAK1-binding protein 3 [K12793]
  SRSF1 (110149944): serine/arginine-rich splicing factor 1 [K12890]
  ELAVL1 (110140434): ELAV-like protein 1 [K13088]
  MUC5AC (110149592): mucin-5 [K13908]
  MUC5B (110149593): mucin-5 [K13908]
  110145794: C-C motif chemokine 2 [K14624]
  110145795: C-C motif chemokine 11 [K16597]
  MAPK15 (110131139): mitogen-activated protein kinase 15 [K19603; EC 2.7.11.24]
  CCL17 (110143990): C-C motif chemokine 17 [K21083]
  TRAF3IP2 (110135378): adaptor protein CIKS [K21124]
  S100A7 (110146636): protein S100-A7 [K21126]
  S100A8 (110146632): protein S100-A8 [K21127]
  S100A9 (110146634): protein S100-A9 [K21128]
  LCN2 (110125669): lipocalin 2 [K21129]
